A KEGG organism pathway
Organism: Myotis myotis (greater mouse-eared bat) (Eukaryotes > Animals > Mammals > Chiroptera)
Projected from a reference pathway through KEGG orthologs, so not all of it need apply to this organism.

## Genes
PIKFYVE (118661148): 1-phosphatidylinositol 3-phosphate 5-kinase isoform X1 [K00921; EC 2.7.1.150]
LIPA (118669987): lysosomal acid lipase/cholesteryl ester hydrolase [K01052; EC 3.1.1.13]
PPT1 (118676629): palmitoyl-protein thioesterase 1 isoform X1 [K01074; EC 3.1.2.22]
PPT2 (118679541): lysosomal thioesterase PPT2 [K01074; EC 3.1.2.22]
NAGPA (118656470): N-acetylglucosamine-1-phosphodiester alpha-N-acetylglucosaminidase isoform X1 [K01125; EC 3.1.4.45]
GALNS (118674319): N-acetylgalactosamine-6-sulfatase isoform X1 [K01132; EC 3.1.6.4]
ARSA (118657403): arylsulfatase A isoform X1 [K01134; EC 3.1.6.8]
ARSB (118656318): arylsulfatase B [K01135; EC 3.1.6.12]
IDS (118653914): iduronate 2-sulfatase isoform X1 [K01136; EC 3.1.6.13]
GNS (118650169): N-acetylglucosamine-6-sulfatase isoform X1 [K01137; EC 3.1.6.14]
DNASE2 (118652577): deoxyribonuclease-2-alpha isoform X1 [K01158; EC 3.1.22.1]
DNASE2B (118677531): deoxyribonuclease-2-beta isoform X1 [K01158; EC 3.1.22.1]
NEU1 (118679575): sialidase-1 isoform X1 [K01186; EC 3.2.1.18]
GLA (118653699): alpha-galactosidase A [K01189; EC 3.2.1.22]
MANBA (118671898): beta-mannosidase isoform X1 [K01192; EC 3.2.1.25]
GUSB (118657012): beta-glucuronidase isoform X1 [K01195; EC 3.2.1.31]
SPAM1 (118665788): hyaluronidase PH-20 [K01197; EC 3.2.1.35]
HYAL4 (118666450): hyaluronidase-4 [K01197; EC 3.2.1.35]
HYAL2 (118668442): hyaluronidase-2 isoform X1 [K01197; EC 3.2.1.35]
HYAL3 (118668452): hyaluronidase-3 isoform X1 [K01197; EC 3.2.1.35]
HYAL1 (118668453): hyaluronidase-1 [K01197; EC 3.2.1.35]
GBA1 (118672804): lysosomal acid glucosylceramidase [K01201; EC 3.2.1.45]
GALC (118658903): galactocerebrosidase isoform X1 [K01202; EC 3.2.1.46]
NAGA (118651848): alpha-N-acetylgalactosaminidase isoform X1 [K01204; EC 3.2.1.49]
NAGLU (118671507): alpha-N-acetylglucosaminidase isoform X1 [K01205; EC 3.2.1.50]
FUCA2 (118659746): plasma alpha-L-fucosidase [K01206; EC 3.2.1.51]
FUCA1 (118676360): tissue alpha-L-fucosidase isoform X1 [K01206; EC 3.2.1.51]
IDUA (118665202): alpha-L-iduronidase isoform X1 [K01217; EC 3.2.1.76]
CTSC (118664541): dipeptidyl peptidase 1 isoform X1 [K01275; EC 3.4.14.1]
TPP1 (118664764): tripeptidyl-peptidase 1 isoform X1 [K01279; EC 3.4.14.9]
118663919: cathepsin G-like [K01319; EC 3.4.21.20]
CTSB (118658185): cathepsin B [K01363; EC 3.4.22.1]
118650031: cathepsin L2-like [K01365; EC 3.4.22.15]
118654537: cathepsin L1-like [K01365; EC 3.4.22.15]
118667405: cathepsin L1-like isoform X1 [K01365; EC 3.4.22.15]
118667406: cathepsin L1-like [K01365; EC 3.4.22.15]
118667617: cathepsin L1 [K01365; EC 3.4.22.15]
118667634: cathepsin L1-like isoform X1 [K01365; EC 3.4.22.15]
CTSH (118679104): pro-cathepsin H [K01366; EC 3.4.22.16]
CTSS (118672753): cathepsin S [K01368; EC 3.4.22.27]
LGMN (118659811): legumain [K01369; EC 3.4.22.34]
CTSK (118672754): cathepsin K [K01371; EC 3.4.22.38]
CTSF (118665252): cathepsin F isoform X1 [K01373; EC 3.4.22.41]
CTSO (118659042): cathepsin O [K01374; EC 3.4.22.42]
CTSD (118659594): cathepsin D [K01379; EC 3.4.23.5]
CTSE (118673642): cathepsin E isoform X1 [K01382; EC 3.4.23.34]
AGA (118651382): N(4)-(beta-N-acetylglucosaminyl)-L-asparaginase isoform X1 [K01444; EC 3.5.1.26]
SGSH (118671232): N-sulphoglucosamine sulphohydrolase isoform X1 [K01565; EC 3.10.1.1]
ATP6V1H (118670820): V-type proton ATPase subunit H isoform X1 [K02144]
ATP6V1A (118676142): V-type proton ATPase catalytic subunit A [K02145; EC 7.1.2.2]
ATP6V0D2 (118670455): V-type proton ATPase subunit d 2 [K02146]
ATP6V0D1 (118674875): V-type proton ATPase subunit d 1 [K02146]
ATP6V1B2 (118657996): V-type proton ATPase subunit B, brain isoform [K02147]
ATP6V1B1 (118668877): V-type proton ATPase subunit B, kidney isoform [K02147]
ATP6V1C2 (118669278): V-type proton ATPase subunit C 2 isoform X1 [K02148]
ATP6V1C1 (118670702): V-type proton ATPase subunit C 1 isoform X1 [K02148]
ATP6V1D (118656775): V-type proton ATPase subunit D isoform X1 [K02149]
ATP6V1E1 (118650310): V-type proton ATPase subunit E 1 isoform X1 [K02150]
ATP6V1E2 (118669485): V-type proton ATPase subunit E 2 [K02150]
ATP6V1F (118666428): V-type proton ATPase subunit F isoform X1 [K02151]
118666304: V-type H+-transporting ATPase subunit G [K02152]
ATP6V1G1 (118667098): V-type proton ATPase subunit G 1 [K02152]
118667222: V-type H+-transporting ATPase subunit G [K02152]
ATP6V1G3 (118678759): V-type proton ATPase subunit G 3 [K02152]
ATP6V1G2 (118679590): V-type proton ATPase subunit G 2 [K02152]
ATP6V0E1 (118658031): V-type proton ATPase subunit e 1 [K02153]
118662111: V-type H+-transporting ATPase subunit e [K02153]
ATP6V0E2 (118665948): V-type proton ATPase subunit e 2 [K02153]
ATP6V0A2 (118655501): V-type proton ATPase 116 kDa subunit a2 isoform X1 [K02154]
TCIRG1 (118665201): V-type proton ATPase 116 kDa subunit a3 [K02154]
ATP6V0A4 (118666617): V-type proton ATPase 116 kDa subunit a isoform X1 [K02154]
ATP6V0A1 (118671503): V-type proton ATPase 116 kDa subunit a1 isoform X1 [K02154]
ATP6V0C (118655969): V-type proton ATPase 16 kDa proteolipid subunit [K02155]
ATP6V0B (118676845): V-type proton ATPase 21 kDa proteolipid subunit [K03661]
ATP6AP1 (118654072): V-type proton ATPase subunit S1 [K03662]
118649234: clathrin light chain A-like [K04644]
CLTA (118667319): clathrin light chain A isoform X1 [K04644]
CLTB (118657673): clathrin light chain B isoform X1 [K04645]
CLTC (118671639): clathrin heavy chain 1 isoform X1 [K04646]
MCOLN1 (118657720): mucolipin 1 [K04992]
MCOLN2 (118676986): mucolipin 2 [K04993]
MCOLN3 (118676981): mucolipin 3 [K04994]
CLCN7 (118656136): H(+)\/Cl(-) exchange transporter 7 isoform X1 [K05016]
TLR3 (118651795): toll-like receptor 3 [K05401]
TLR7 (118654568): toll-like receptor 7 [K05404]
ABCA2 (118655291): ATP-binding cassette, subfamily A (ABC1), member 2 [K05642]
ABCA5 (118671251): ATP-binding cassette, subfamily A (ABC1), member 5 [K05648]
ABCB9 (118678319): ATP-binding cassette sub-family B member 9 isoform X1 [K05656]
PLA2G15 (118674357): phospholipase A2 group XV isoform X1 [K06129; EC 3.1.1.5]
CD63 (118651468): CD63 antigen [K06497]
CD68 (118672075): macrosialin isoform X1 [K06501]
LAMP1 (118651797): lysosome-associated membrane glycoprotein 1 isoform X1 [K06528]
LAMP2 (118653371): lysosome-associated membrane glycoprotein 2 isoform X1 [K06528]
CD164 (118660505): sialomucin core protein 24 isoform X1 [K06546]
LAMP3 (118677481): lysosome-associated membrane glycoprotein 3 isoform X1 [K06562]
IGF2R (118660665): cation-independent mannose-6-phosphate receptor isoform X1 [K06564]
MTOR (118675322): serine/threonine-protein kinase mTOR isoform X1 [K07203; EC 2.7.11.1]
RPTOR (118671632): regulatory-associated protein of mTOR isoform X1 [K07204]
RAB7A (118662569): ras-related protein Rab-7a isoform X1 [K07897; EC 3.6.5.2]
ARL8B (118668414): ADP-ribosylation factor-like protein 8B isoform X1 [K07955]
ARL8A (118678920): ADP-ribosylation factor-like protein 8A [K07955]
SLC2A6 (118666906): MFS transporter, SP family, solute carrier family 2 (facilitated glucose transporter), member 6 [K08144]
GNPTAB (118650111): N-acetylglucosamine-1-phosphotransferase subunits alpha/beta isoform X1 [K08239; EC 2.7.8.17]
MLST8 (118656155): target of rapamycin complex subunit LST8 isoform X1 [K08266]
BLOC1S4 (118666289): biogenesis of lysosome-related organelles complex 1 subunit 4 [K08366]
STX17 (118667259): syntaxin-17 isoform X1 [K08491]
SNAP29 (118678229): synaptosomal-associated protein 29 [K08509]
VAMP8 (118668793): vesicle-associated membrane protein 8 [K08512]
VAMP7 (118653922): vesicle-associated membrane protein 7 isoform X1 [K08515]
118670571: vesicle-associated membrane protein 714-like [K08515]
NAPSA (118655443): napsin-A [K08565; EC 3.4.23.-]
CTSZ (118662996): cathepsin Z [K08568; EC 3.4.18.1]
CTSW (118665283): cathepsin W isoform X1 [K08569; EC 3.4.22.-]
TFE3 (118654060): LOW QUALITY PROTEIN: transcription factor E3 [K09105]
MITF (118667895): microphthalmia-associated transcription factor isoform X1 [K09455]
GNPTG (118656881): N-acetylglucosamine-1-phosphate transferase, gamma subunit [K10087]
M6PR (118652114): cation-dependent mannose-6-phosphate receptor isoform X1 [K10089]
118668416: toll-like receptor 9 isoform X1 [K10161]
TLR8 (118654527): toll-like receptor 8 [K10170]
HGSNAT (118651151): heparan-alpha-glucosaminide N-acetyltransferase isoform X1 [K10532; EC 2.3.1.78]
TELO2 (118656079): telomere length regulation protein TEL2 homolog [K11137]
AP2A2 (118649066): AP-2 complex subunit alpha-2 isoform X1 [K11824]
AP2A1 (118655391): AP-2 complex subunit alpha-1 isoform X1 [K11824]
AP2B1 (118671325): AP-2 complex subunit beta isoform X1 [K11825]
118675589: LOW QUALITY PROTEIN: AP-2 complex subunit beta-like [K11825]
AP2M1 (118677644): AP-2 complex subunit mu isoform X1 [K11826]
AP2S1 (118652809): AP-2 complex subunit sigma [K11827]
SLC17A5 (118659992): MFS transporter, ACS family, solute carrier family 17 (sodium-dependent inorganic phosphate cotransporter), member 5 [K12301]
ENTPD4 (118657787): ectonucleoside triphosphate diphosphohydrolase 4 isoform X1 [K12305; EC 3.6.1.6]
MFSD8 (118658158): MFS transporter, DHA1 family, ceroid-lipofuscinosis neuronal protein 7 [K12307]
GLB1 (118668272): LOW QUALITY PROTEIN: beta-galactosidase [K12309; EC 3.2.1.23]
CTBS (118677089): di-N-acetylchitobiase [K12310; EC 3.2.1.-]
MAN2B1 (118652615): lysosomal alpha-mannosidase isoform X1 [K12311; EC 3.2.1.24]
GAA (118672068): lysosomal alpha-glucosidase isoform X1 [K12316; EC 3.2.1.20]
SLC11A1 (118661791): natural resistance-associated macrophage protein 1 [K12347]
ASAH1 (118650186): acid ceramidase isoform X1 [K12348; EC 3.5.1.23]
SMPD1 (118664757): sphingomyelin phosphodiesterase [K12350; EC 3.1.4.12]
CLN6 (118654487): ceroid-lipofuscinosis neuronal protein 6 [K12359]
CLN8 (118650801): protein CLN8 [K12360]
HEXB (118657027): beta-hexosaminidase subunit beta isoform X1 [K12373; EC 3.2.1.52]
HEXA (118675445): beta-hexosaminidase subunit alpha isoform X1 [K12373; EC 3.2.1.52]
PSAPL1 (118666229): proactivator polypeptide-like 1 [K12382]
PSAP (118670117): prosaposin isoform X1 [K12382]
GM2A (118658602): ganglioside GM2 activator isoform X1 [K12383]
SCARB2 (118670112): lysosome membrane protein 2 [K12384]
NPC1 (118663495): Niemann-Pick C1 protein [K12385]
CTNS (118672014): cystinosin isoform X1 [K12386]
LAPTM4A (118669246): lysosomal-associated transmembrane protein [K12387]
LAPTM4B (118670656): lysosomal-associated transmembrane protein [K12387]
LAPTM5 (118676390): lysosomal-associated transmembrane protein [K12387]
SORT1 (118673773): sortilin [K12388]
CLN3 (118652901): battenin [K12389]
CLN5 (118650336): ceroid-lipofuscinosis neuronal protein 5 [K12390]
AP1G1 (118674629): AP-1 complex subunit gamma-1 isoform X1 [K12391]
AP1G2 (118678992): AP-1 complex subunit gamma-like 2 isoform X1 [K12391]
AP1B1 (118678278): AP-1 complex subunit beta-1 isoform X1 [K12392]
AP1M1 (118652618): AP-1 complex subunit mu-1 [K12393]
AP1M2 (118659332): AP-1 complex subunit mu-2 isoform X1 [K12393]
AP1S2 (118653738): AP-1 complex subunit sigma-2 isoform X1 [K12394]
AP1S1 (118656369): AP-1 complex subunit sigma-1A isoform X1 [K12394]
AP1S3 (118661350): AP-1 complex subunit sigma-3 isoform X1 [K12395]
AP3D1 (118657726): AP-3 complex subunit delta-1 isoform X1 [K12396]
AP3B2 (118654996): AP-3 complex subunit beta-2 [K12397]
AP3B1 (118655641): AP-3 complex subunit beta-1 isoform X1 [K12397]
AP3M2 (118651500): AP-3 complex subunit mu-2 [K12398]
AP3M1 (118670167): AP-3 complex subunit mu-1 isoform X1 [K12398]
AP3S1 (118656666): AP-3 complex subunit sigma-1 isoform X1 [K12399]
118679219: AP-3 complex subunit sigma-2 isoform X1 [K12399]
AP4E1 (118651821): AP-4 complex subunit epsilon-1 isoform X1 [K12400]
AP4B1 (118672695): AP-4 complex subunit beta-1 isoform X1 [K12401]
AP4M1 (118655702): AP-4 complex subunit mu-1 isoform X1 [K12402]
AP4S1 (118678333): AP-4 complex subunit sigma-1 isoform X1 [K12403]
GGA1 (118651058): ADP-ribosylation factor-binding protein GGA1 isoform X1 [K12404]
GGA2 (118656315): ADP-ribosylation factor-binding protein GGA2 isoform X1 [K12404]
GGA3 (118671154): ADP-ribosylation factor-binding protein GGA3 isoform X1 [K12404]
CTSA (118662756): lysosomal protective protein [K13289; EC 3.4.16.5]
NPC2 (118658063): Niemann-Pick C2 protein [K13443]
SUMF1 (118668406): formylglycine-generating enzyme isoform X1 [K13444; EC 1.8.3.7]
TPCN2 (118665186): two pore calcium channel protein 2 [K14077]
118658101: proton-coupled amino acid transporter 1 isoform X1 [K14209]
118658386: proton-coupled amino acid transporter 2-like [K14209]
SLC36A3 (118658603): proton-coupled amino acid transporter 3 [K14209]
SLC36A4 (118664528): proton-coupled amino acid transporter 4 isoform X1 [K14209]
ACP5 (118658936): tartrate-resistant acid phosphatase type 5 [K14379; EC 3.1.3.2]
ACP2 (118665062): lysosomal acid phosphatase [K14410; EC 3.1.3.2]
SLC15A3 (118649023): solute carrier family 15 (peptide/histidine transporter), member 3/4 [K14638]
SLC15A4 (118655499): solute carrier family 15 (peptide/histidine transporter), member 3/4 [K14638]
SLC38A9 (118656312): sodium-coupled neutral amino acid transporter 9 isoform X1 [K14995]
SLC29A1 (118660420): solute carrier family 29 (equilibrative nucleoside transporter), member 1/2/3 [K15014]
SLC29A2 (118665258): solute carrier family 29 (equilibrative nucleoside transporter), member 1/2/3 [K15014]
SLC29A3 (118670115): solute carrier family 29 (equilibrative nucleoside transporter), member 1/2/3 [K15014]
TFEB (118660048): transcription factor EB [K15590]
AKT1S1 (118655365): proline-rich AKT1 substrate 1 isoform X1 [K16184]
RRAGB (118654023): ras-related GTP-binding protein B isoform X1 [K16185]
RRAGA (118667574): ras-related GTP-binding protein A [K16185]
RRAGD (118660300): ras-related GTP-binding protein D [K16186]
RRAGC (118675195): ras-related GTP-binding protein C [K16186]
LAMTOR5 (118673597): ragulator complex protein LAMTOR5 [K16344]
BLOC1S2 (118669857): biogenesis of lysosome-related organelles complex 1 subunit 2 isoform X1 [K16750]
TPCN1 (118678125): two pore calcium channel protein 1 [K16896]
VPS26A (118670087): vacuolar protein sorting-associated protein 26A isoform X1 [K18466]
VPS26B (118678467): vacuolar protein sorting-associated protein 26B isoform X1 [K18466]
VPS29 (118678183): vacuolar protein sorting-associated protein 29 isoform X1 [K18467]
VPS35 (118674238): vacuolar protein sorting-associated protein 35 [K18468]
AP5B1 (118665289): AP-5 complex subunit beta-1 [K19022]
AP5S1 (118663002): AP-5 complex subunit sigma-1 [K19024]
AP5Z1 (118658887): AP-5 complex subunit zeta-1 [K19025]
SPG11 (118651090): spatacsin isoform X1 [K19026]
ZFYVE26 (118656947): zinc finger FYVE domain-containing protein 26 [K19027]
LITAFD (118655686): LITAF domain-containing protein [K19363]
LITAF (118655814): lipopolysaccharide-induced tumor necrosis factor-alpha factor [K19363]
VPS13C (118653069): vacuolar protein sorting-associated protein 13C isoform X1 [K19525]
VPS13A (118667436): vacuolar protein sorting-associated protein 13A isoform X1 [K19525]
SNAPIN (118673086): SNARE-associated protein Snapin [K20002]
OSBPL1A (118662552): oxysterol-binding protein-related protein 1 isoform X1 [K20174]
OSBPL2 (118663703): oxysterol-binding protein-related protein 2 isoform X1 [K20174]
VPS11 (118664198): vacuolar protein sorting-associated protein 11 homolog isoform X1 [K20179]
VPS16 (118663097): vacuolar protein sorting-associated protein 16 homolog isoform X1 [K20180]
VPS18 (118649996): vacuolar protein sorting-associated protein 18 homolog isoform X1 [K20181]
VPS33A (118678263): vacuolar protein sorting-associated protein 33A isoform X1 [K20182]
VPS39 (118650234): vam6/Vps39-like protein isoform X1 [K20183]
VPS41 (118665970): vacuolar protein sorting-associated protein 41 homolog isoform X1 [K20184]
BLOC1S1 (118650217): biogenesis of lysosome-related organelles complex 1 subunit 1 isoform X1 [K20185]
BLOC1S3 (118674481): biogenesis of lysosome-related organelles complex 1 subunit 3 [K20186]
BLOC1S5 (118676385): biogenesis of lysosome-related organelles complex 1 subunit 5 isoform X1 [K20187]
BLOC1S6 (118651366): biogenesis of lysosome-related organelles complex 1 subunit 6 [K20188]
DTNBP1 (118675505): dysbindin isoform X1 [K20189]
LAMTOR1 (118664705): ragulator complex protein LAMTOR1 [K20397]
LAMTOR2 (118673568): ragulator complex protein LAMTOR2 [K20398]
LAMTOR4 (118656274): ragulator complex protein LAMTOR4 isoform X1 [K20399]
DEPTOR (118670778): DEP domain-containing mTOR-interacting protein isoform X1 [K20402]
TTI1 (118662426): TELO2-interacting protein 1 homolog isoform X1 [K20403]
OSBP (118664983): oxysterol-binding protein 1 [K20456]
OSBPL6 (118661696): oxysterol-binding protein-related protein 6 isoform X1 [K20463]
OSBPL3 (118666113): oxysterol-binding protein-related protein 3 isoform X1 [K20463]
OSBPL7 (118672221): oxysterol-binding protein-related protein 7 isoform X1 [K20463]
OSBPL5 (118649100): oxysterol-binding protein-related protein 5 isoform X1 [K20464]
KXD1 (118657586): kxDL motif-containing protein 1 isoform X1 [K20818]
118667599: kxDL motif-containing protein 1-like [K20818]
BORCS5 (118649815): BLOC-1-related complex subunit 5 isoform X1 [K20819]
BORCS6 (118672138): BLOC-1-related complex subunit 6 [K20820]
BORCS7 (118669791): BLOC-1-related complex subunit 7 [K20821]
BORCS8 (118658300): BLOC-1-related complex subunit 8 [K20822]
SLC11A2 (118649602): natural resistance-associated macrophage protein 2 isoform X1 [K21398]
FIG4 (118660230): polyphosphoinositide phosphatase isoform X1 [K22913; EC 3.1.3.-]
PLEKHM1 (118671353): pleckstrin homology domain-containing family M member 1 isoform X1 [K23282]
OSTM1 (118660092): osteopetrosis-associated transmembrane protein 1 isoform X1 [K23863]
DMXL2 (118651849): dmX-like protein 2 isoform X1 [K24155]
DMXL1 (118656898): dmX-like protein 1 isoform X1 [K24155]
ROGDI (118656287): protein rogdi [K24628]
WDR7 (118662601): WD repeat-containing protein 7 isoform X1 [K24738]
118675886: LOW QUALITY PROTEIN: WD repeat-containing protein 7-like [K24738]
TMEM175 (118665171): TMEM175 potassium channel family protein [K24915]
NCOA7 (118659890): nuclear receptor coactivator 7 isoform X1 [K25442]
118655965: transmembrane protein 251-like [K26747]
LYSET (118659773): transmembrane protein 251 isoform X1 [K26747]
GPR155 (118661710): lysosomal cholesterol signaling protein [K28455]
LAMP5 (118663389): lysosome-associated membrane glycoprotein 5 [K28774]

Name of this pathway: Lysosome - Myotis myotis (greater mouse-eared bat)
KEGG pathway mmyo04142
Class: Cellular Processes > Transport and catabolism
